Glycerophospholipid metabolism in Alysiella crassa

Class: Membrane lipid metabolism. Proteins placed by automatic annotation (unreviewed entries).

Member: glycerol-3-phosphate dehydrogenase [NAD(P)(+)] (EC 1.1.1.94); glycerol-3-phosphate dehydrogenase (NAD(+)) (EC 1.1.1.8). Genes: gpsA (NCTC10283_01100, A0A376BMH5)
  sn-glycerol 3-phosphate + NAD(+) = dihydroxyacetone phosphate + NADH + H(+) [RHEA:11092]
  sn-glycerol 3-phosphate + NADP(+) = dihydroxyacetone phosphate + NADPH + H(+) [RHEA:11096]
